Organism: Trichophyton equinum CBS 127.97. Proteins placed by automatic annotation (unreviewed entries).

Sub-pathway: nicotinate D-ribonucleotide from nicotinate
Step 1 of 1: nicotinate phosphoribosyltransferase (EC 6.3.4.21). Genes: TEQG_07783 (F2Q3V9)
  5-phospho-alpha-D-ribose 1-diphosphate + nicotinate + ATP + H2O = nicotinate beta-D-ribonucleotide + ADP + phosphate + diphosphate [RHEA:36163]

Sub-pathway: quinolinate from L-kynurenine
Step 1 of 3: kynurenine 3-monooxygenase (EC 1.14.13.9). Genes: BNA4 (TEQG_05892, F2PY69)
  L-kynurenine + NADPH + O2 + H(+) = 3-hydroxy-L-kynurenine + NADP(+) + H2O [RHEA:20545]
Step 2 of 3: kynureninase (EC 3.7.1.3). Genes: BNA5 (TEQG_02602, F2PNV4)
  L-kynurenine + H2O = anthranilate + L-alanine + H(+) [RHEA:16813]
  3-hydroxy-L-kynurenine + H2O = 3-hydroxyanthranilate + L-alanine + H(+) [RHEA:25143]
Step 3 of 3: 3-hydroxyanthranilate 3,4-dioxygenase (EC 1.13.11.6). Genes: BNA1 (TEQG_00139, F2PGR7)
  3-hydroxyanthranilate + O2 = (2Z,4Z)-2-amino-3-carboxymuconate 6-semialdehyde [RHEA:17953]

Sub-pathway: nicotinate D-ribonucleotide from quinolinate
Step 1 of 1: nicotinate-nucleotide diphosphorylase (carboxylating) (EC 2.4.2.19). Genes: TEQG_01600 (F2PKW7)
  nicotinate beta-D-ribonucleotide + CO2 + diphosphate = quinolinate + 5-phospho-alpha-D-ribose 1-diphosphate + 2 H(+) [RHEA:12733]

Sub-pathway: deamido-NAD(+) from nicotinate D-ribonucleotide
Step 1 of 1: nicotinate-nucleotide adenylyltransferase (EC 2.7.7.18); nicotinamide-nucleotide adenylyltransferase (EC 2.7.7.1). Genes: TEQG_06742 (F2Q0Z1)
  nicotinate beta-D-ribonucleotide + ATP + H(+) = deamido-NAD(+) + diphosphate [RHEA:22860]
  beta-nicotinamide D-ribonucleotide + ATP + H(+) = diphosphate + NAD(+) [RHEA:21360]

Sub-pathway: NAD(+) from deamido-NAD(+) (L-Gln route)
Step 1 of 1: NAD(+) synthase (glutamine-hydrolyzing) (EC 6.3.5.1). Genes: TEQG_01423 (F2PKG8)
  deamido-NAD(+) + L-glutamine + ATP + H2O = L-glutamate + AMP + diphosphate + NAD(+) + H(+) [RHEA:24384]

Pathway: NAD(+) biosynthesis (cofactor biosynthesis) in Trichophyton equinum CBS 127.97.
